Photosynthesis > photorespiration > aminotransferase activities > glutamate-glyoxylate transaminase
Marchantia polymorpha, MapMan bin assignment (MapMan store resource 538)

Identifier: 1.3.3.1
Parent bin: Photosynthesis > photorespiration > aminotransferase activities

Genes assigned to this bin (1):
- mapoly0041s0090
